Organism: Streptococcus pneumoniae D39. Proteins placed by automatic annotation (unreviewed entries).

Sub-pathway: thiamine phosphate from 4-amino-2-methyl-5-diphosphomethylpyrimidine and 4-methyl-5-(2-phosphoethyl)-thiazole
Step 1 of 1: thiamine phosphate synthase (EC 2.5.1.3). Genes: thiE-2 (SPD_0631, A0A0H2ZMD7)
  4-methyl-5-(2-phosphooxyethyl)-thiazole + 4-amino-2-methyl-5-(diphosphooxymethyl)pyrimidine + H(+) = thiamine phosphate + diphosphate [RHEA:22328]
  2-(2-carboxy-4-methylthiazol-5-yl)ethyl phosphate + 4-amino-2-methyl-5-(diphosphooxymethyl)pyrimidine + 2 H(+) = thiamine phosphate + CO2 + diphosphate [RHEA:47848]
  2-[(2R,5Z)-2-carboxy-4-methylthiazol-5(2H)-ylidene]ethyl phosphate + 4-amino-2-methyl-5-(diphosphooxymethyl)pyrimidine + 2 H(+) = thiamine phosphate + CO2 + diphosphate [RHEA:47844]
Step 1 of 1: thiamine phosphate synthase (EC 2.5.1.3). Genes: thiE-1 (SPD_0624, A0A0H2ZQ09)
  2-[(2R,5Z)-2-carboxy-4-methylthiazol-5(2H)-ylidene]ethyl phosphate + 4-amino-2-methyl-5-(diphosphooxymethyl)pyrimidine + 2 H(+) = thiamine phosphate + CO2 + diphosphate [RHEA:47844]
  4-methyl-5-(2-phosphooxyethyl)-thiazole + 4-amino-2-methyl-5-(diphosphooxymethyl)pyrimidine + H(+) = thiamine phosphate + diphosphate [RHEA:22328]
  2-(2-carboxy-4-methylthiazol-5-yl)ethyl phosphate + 4-amino-2-methyl-5-(diphosphooxymethyl)pyrimidine + 2 H(+) = thiamine phosphate + CO2 + diphosphate [RHEA:47848]

Not placed at a step:
Member: aminopyrimidine aminohydrolase (EC 3.5.99.2). Genes: SPD_0622 (A0A0H2ZN50), tenA (SPD_0628, A0A0H2ZRP7)
  4-amino-5-aminomethyl-2-methylpyrimidine + H2O = 4-amino-5-hydroxymethyl-2-methylpyrimidine + NH4(+) [RHEA:31799]
  thiamine + H2O = 5-(2-hydroxyethyl)-4-methylthiazole + 4-amino-5-hydroxymethyl-2-methylpyrimidine + H(+) [RHEA:17509]

Pathway: thiamine diphosphate biosynthesis (cofactor biosynthesis) in Streptococcus pneumoniae D39.
